One subsystem of 2015348.3 (emmamglass/ProbioticsAndWomensHealth), a genome-scale metabolic model of Burkholderia aenigmatica: 38 reactions and 105 genes.
The model file names no subsystems; reactions are grouped by the subsystem or pathway that their identifiers have in BiGG, VMH, KEGG or MetaCyc, so a group may be only a fragment of its pathway.
The model names genes by KEGG entries, such as bcon:NL30_17195. These are probably homologs, not this organism's own genes.

1. Rxn0-5234.M.Chlamyexp.L-Allo-Threonine, EC 4.1.2.48, 4.1.2.49, 4.1.2.5
   L-Allothreonine ⇌ Glycine + Acetaldehyde  (cytosol)
   Genes: bcon:NL30_17195

2. Threonine Aldolase, EC 4.1.2.5
   L-Threonine ⇌ Glycine + Acetaldehyde  (cytosol)
   Genes: bcon:NL30_17195

3. 5,10-Methylenetetrahydrofolate:glycine hydroxymethyltransferase, EC 2.1.2.1
   L-Serine + Tetrahydrofolate ⇌ 5-10-Methylenetetrahydrofolate + H2O + Glycine  (cytosol)
   Genes: rsc:RCFBP_20684 or bur:Bcep18194_B2754 or bcon:NL30_00885 or bcon:NL30_23660 or bcon:NL30_11775 or bpyr:ABD05_09630 or roo:G5S37_21940 or aji:C0Z10_10315

4. Glycine Transaminase, EC 2.6.1.4, 2.6.1.44
   L-Glutamate + Glyoxalate ⇌ 2-Oxoglutarate + Glycine  (cytosol)
   Genes: melm:C7H73_00375 or pgp:CUJ91_02895

5. rxn07840, EC 1.14.11.-, 1.14.11.55
   Ectoine + O2 + 2-Oxoglutarate → 5-Hydroxyectoine + CO2 + Succinate  (cytosol)
   Genes: put:PT7_2826 or hyh:D3Y59_00035 or stan:STA3757_43110 or sale:EPH95_10530 or ppsl:BJP27_01520 or ati:AL072_26805 or palb:EJC50_26810 or kal:KALB_2186

6. L-2,4-diaminobutyrate:2-oxoglutarate 4-aminotransferase, EC 2.6.1.-, 2.6.1.76
   L-Glutamate + L-Aspartate4-semialdehyde ⇌ 2-Oxoglutarate + L-2,4-Diaminobutyrate  (cytosol)
   Genes: rlu:RLEG12_09700

7. 3Php Transaminase, EC 2.6.1.52
   phosphoserine + 2-Oxoglutarate ⇌ L-Glutamate + 3-Phosphonooxypyruvate  (cytosol)
   Genes: bcon:NL30_10445

8. Phosphoglycerate Dehydrogenase, EC 1.1.1.95
   NAD + 3-Phosphoglycerate ⇌ 3-Phosphonooxypyruvate + NADH + H+  (cytosol)
   Genes: bcon:NL30_03595 or pye:A6J80_12630 or bxe:Bxe_B1744 or bcep:APZ15_03585

9. N2-acetyl-L-2,4-diaminobutanoate amidohydrolase, EC 3.5.1.-, 3.5.1.125
   H2O + (2S)-2-acetamido-4-aminobutanoate ⇌ L-2,4-Diaminobutyrate + Acetate  (cytosol)
   Genes: daa:AKL17_0185 or pve:UC34_18660

10. Serine--Glyoxylate Aminotransferase, EC 2.6.1.45
   Glyoxalate + L-Serine ⇌ Glycine + Hydroxypyruvate  (cytosol)
   Genes: melm:C7H73_00375 or pgp:CUJ91_02895

11. Acetyl-Coa:Glycine C-Acetyltransferase, EC 2.3.1.29
   Acetyl-CoA + Glycine ⇌ CoA + L-2-Amino-acetoacetate  (cytosol)
   Genes: bur:Bcep18194_B3179

12. L-Threonine:NAD+ oxidoreductase, EC 1.1.1.103
   NAD + L-Threonine ⇌ L-2-Amino-acetoacetate + NADH + H+  (cytosol)
   Genes: bur:Bcep18194_B3178

13. Glycine-Cleavage Complex (Lipoylprotein), Mitochondrial, EC 1.4.4.2
   Glycine + H+ + Lipoylprotein ⇌ CO2 + S-Aminomethyldihydrolipoylprotein  (cytosol)
   Genes: bcon:NL30_18780

14. S-Aminomethyldihydrolipoylprotein:(6S)-Tetrahydrofolate Aminomethyltransferase (Ammonia-Forming), EC 2.1.2.10
   S-Aminomethyldihydrolipoylprotein + Tetrahydrofolate ⇌ NH3 + 5-10-Methylenetetrahydrofolate + Dihydrolipolprotein  (cytosol)
   Genes: noh:G5V57_22960 or mym:A176_000558 or bur:Bcep18194_A3325

15. dihydrolipoylprotein:NAD+ oxidoreductase, EC 1.8.1.4
   Dihydrolipolprotein + NAD ⇌ Lipoylprotein + NADH + H+  (cytosol)
   Genes: dfg:B0537_02455 or bur:Bcep18194_A4363 or hgi:ABY42_14755 or bcep:APZ15_15915 or srat:FY406_03490 or bmec:WJ16_07305

16. D-Glycerate Dehydrogenase, EC 1.1.1.79, 1.1.1.81
   Glycerate + NADP ⇌ NADPH + H+ + Hydroxypyruvate  (cytosol)
   Genes: bcep:APZ15_09225 or azm:DM194_26345 or pgz:C2E15_18210 or rin:ACS15_4111 or bcon:NL30_27885 or bmec:WJ16_08820

17. D-Glycerate Dehydrogenase, EC 1.1.1.26, 1.1.1.29, 1.1.1.81
   NAD + Glycerate ⇌ NADH + H+ + Hydroxypyruvate  (cytosol)
   Genes: bcep:APZ15_09225 or azm:DM194_26345 or mpg:Theba_2066 or pgz:C2E15_18210 or rin:ACS15_4111 or bcon:NL30_14580 or bcon:NL30_27885 or bmec:WJ16_08820 or pcq:PcP3B5_26930

18. Serine--Pyruvate Aminotransferase, EC 2.6.1.51
   Pyruvate + L-Serine ⇌ L-Alanine + Hydroxypyruvate  (cytosol)
   Genes: melm:C7H73_00375 or pgp:CUJ91_02895

19. Aminoacetone:Oxygen Oxidoreductase(Deaminating), EC 1.4.3.21, 1.4.3.4
   Aminoacetone + H2O + O2 → 2-Oxopropanal + NH3 + H2O2  (cytosol)
   Genes: aprs:BI364_15560 or sxi:SXIM_49010 or bcn:Bcen_5048 or bcj:BCAM0123 or bub:BW23_6156

20. choline,reduced-ferredoxin:oxygen oxidoreductase, EC 1.14.15.7
   2 Reducedferredoxin + O2 + 2 H+ + Choline ⇌ 2 Oxidizedferredoxin + 2 H2O + Betaine aldehyde  (cytosol)
   Genes: mvq:MYVA_5444 or sus:Acid_2549 or bcon:NL30_07815 or ssal:SPISAL_05370

21. Betaine-Aldehyde Dehydrogenase, EC 1.2.1.8
   Betaine aldehyde + H2O + NAD ⇌ BET + NADH + 2 H+  (cytosol)
   Genes: azc:AZC_1184 or bcen:DM39_4870 or bur:Bcep18194_B2788 or maqu:Maq22A_1p33255 or sno:Snov_3030 or bur:Bcep18194_B0535 or aua:M673_09335 or bge:BC1002_5751 or bur:Bcep18194_B0554 or aace:A0U92_04600 or bcon:NL30_02840

22. P-Cumic Alcohol:Nadp+ Oxidoreductase, EC 1.2.1.8
   NADP + H2O + Betaine aldehyde ⇌ NADPH + 2 H+ + BET  (cytosol)
   Genes: azc:AZC_1184 or bcen:DM39_4870 or bur:Bcep18194_B2788 or maqu:Maq22A_1p33255 or sno:Snov_3030 or bur:Bcep18194_B0535 or aua:M673_09335 or bge:BC1002_5751 or bur:Bcep18194_B0554 or aace:A0U92_04600 or bcon:NL30_02840

23. ATP:L-homoserine O-phosphotransferase, EC 2.7.1.39
   L-Homoserine + ATP → O-Phospho-L-homoserine + ADP + H+  (cytosol)
   Genes: bsca:BBSC_0607 or this:HZT40_22850 or dga:DEGR_20840 or bur:Bcep18194_B2229

24. O-Phospho-L-homoserine phospho-lyase (adding water), EC 4.2.3.1, 4.2.99.2
   H2O + O-Phospho-L-homoserine → Phosphate + L-Threonine  (cytosol)
   Genes: camp:CFT03427_1061 or bcon:NL30_13565

25. L-serine dehydratase, EC 4.3.1.19
   L-Threonine → NH3 + 2-Oxobutyrate  (cytosol)
   Genes: bct:GEM_4188 or bcj:BCAL2019 or pbf:CFX0092_A0351 or bpyr:ABD05_12020 or bcep:APZ15_01540

26. D-Serine Ammonia-Lyase, EC 4.3.1.18
   D-Serine → NH3 + Pyruvate  (cytosol)
   Genes: csa:Csal_0093 or hhu:AR456_13245 or bur:Bcep18194_B1364 or bcon:NL30_26795

27. Aspartate Kinase, EC 2.7.2.4
   ATP + L-Aspartate ⇌ ADP + 4-Phospho-L-aspartate  (cytosol)
   Genes: bcep:APZ15_15370

28. Aspartate-Semialdehyde Dehydrogenase, EC 1.2.1.11
   4-Phospho-L-aspartate + NADPH + H+ ⇌ L-Aspartate4-semialdehyde + NADP + Phosphate  (cytosol)
   Genes: bcon:NL30_07425 or bcon:NL30_36040 or kci:CKCE_0405

29. Homoserine Dehydrogenase, EC 1.1.1.3
   NAD + L-Homoserine ⇌ NADH + H+ + L-Aspartate4-semialdehyde  (cytosol)
   Genes: bur:Bcep18194_A5155

30. Homoserine Dehydrogenase, EC 1.1.1.3
   NADP + L-Homoserine ⇌ NADPH + H+ + L-Aspartate4-semialdehyde  (cytosol)
   Genes: bur:Bcep18194_A5155

31. Ectoine hydro-lyase, EC 4.2.1.108
   N-gamma-Acetyldiaminobutyrate ⇌ Ectoine + H2O  (cytosol)
   Genes: bcen:DM39_6089

32. R09800, EC 3.5.4.44
   H2O + Ectoine ⇌ (2S)-2-acetamido-4-aminobutanoate  (cytosol)
   Genes: htq:FRZ44_35360 or rel:REMIM1_PC00148

33. Creatine amidinohydrolase, EC 3.5.3.3
   Creatine + H2O → Urea + Sarcosine  (cytosol)
   Genes: oar:OA238_c34120

34. SARCOX-RXN, EC 1.5.3.1
   Sarcosine + H2O + O2 → H2O2 + Glycine + Formaldehyde  (cytosol)
   Genes: rel:REMIM1_PE00441 or bur:Bcep18194_B0486 or bur:Bcep18194_B0488 or bul:BW21_2701 or kbs:EPA93_32195 or bur:Bcep18194_B0489 or bur:Bcep18194_B0487

35. L-O-Phosphoserine phosphohydrolase, EC 3.1.3.3
   H2O + phosphoserine → Phosphate + L-Serine  (cytosol)
   Genes: bcep:APZ15_13765

36. L-Serine Ammonia-Lyase, EC 4.2.1.13, 4.3.1.17, 4.3.1.19
   L-Serine → NH3 + Pyruvate  (cytosol)
   Genes: bct:GEM_4188 or bcj:BCAL2019 or bcon:NL30_18790 or bcep:APZ15_22365 or pbf:CFX0092_A0351 or bpyr:ABD05_12020 or bcep:APZ15_01540

37. Cdp-Diacylglycerol:L-Serine 3-Phosphatidyltransferase, EC 2.7.8.8
   L-Serine + CDP-diacylglycerol ⇌ ps_BS + CMP + H+  (cytosol)
   Genes: bct:GEM_1150

38. Tryptophan Synthase, EC 4.2.1.20
   L-Serine + Indoleglycerol phosphate ⇌ H2O + L-Tryptophan + Glyceraldehyde3-phosphate  (cytosol)
   Genes: bur:Bcep18194_B2123 or bcon:NL30_07400

Genes: bcon:NL30_17195, azc:AZC_1184, bcen:DM39_4870, bur:Bcep18194_B2788, maqu:Maq22A_1p33255, sno:Snov_3030, bur:Bcep18194_B0535, aua:M673_09335, bge:BC1002_5751, bur:Bcep18194_B0554, aace:A0U92_04600, bcon:NL30_02840, aprs:BI364_15560, sxi:SXIM_49010, bcn:Bcen_5048, bcj:BCAM0123, bub:BW23_6156, mvq:MYVA_5444, sus:Acid_2549, bcon:NL30_07815, ssal:SPISAL_05370, bcon:NL30_07425, bcon:NL30_36040, kci:CKCE_0405, rsc:RCFBP_20684, bur:Bcep18194_B2754, bcon:NL30_00885, bcon:NL30_23660, bcon:NL30_11775, bpyr:ABD05_09630, roo:G5S37_21940, aji:C0Z10_10315, rel:REMIM1_PE00441, bur:Bcep18194_B0486, bur:Bcep18194_B0488, bul:BW21_2701, kbs:EPA93_32195, bur:Bcep18194_B0489, bur:Bcep18194_B0487, bcep:APZ15_09225, azm:DM194_26345, pgz:C2E15_18210, rin:ACS15_4111, bcon:NL30_27885, bmec:WJ16_08820, mpg:Theba_2066, bcon:NL30_14580, pcq:PcP3B5_26930, bsca:BBSC_0607, this:HZT40_22850, dga:DEGR_20840, bur:Bcep18194_B2229, camp:CFT03427_1061, bcon:NL30_13565, put:PT7_2826, hyh:D3Y59_00035, stan:STA3757_43110, sale:EPH95_10530, ppsl:BJP27_01520, ati:AL072_26805, palb:EJC50_26810, kal:KALB_2186, csa:Csal_0093, hhu:AR456_13245, bur:Bcep18194_B1364, bcon:NL30_26795, htq:FRZ44_35360, rel:REMIM1_PC00148, daa:AKL17_0185, pve:UC34_18660, bct:GEM_4188, bcj:BCAL2019, pbf:CFX0092_A0351, bpyr:ABD05_12020, bcep:APZ15_01540, bcon:NL30_18790, bcep:APZ15_22365, melm:C7H73_00375, pgp:CUJ91_02895, dfg:B0537_02455, bur:Bcep18194_A4363, hgi:ABY42_14755, bcep:APZ15_15915, srat:FY406_03490, bmec:WJ16_07305, bct:GEM_1150, bur:Bcep18194_B3178, bcon:NL30_03595, pye:A6J80_12630, bxe:Bxe_B1744, bcep:APZ15_03585, noh:G5V57_22960, mym:A176_000558, bur:Bcep18194_A3325, bur:Bcep18194_B3179, bcep:APZ15_15370, bcon:NL30_18780, bur:Bcep18194_B2123, bcon:NL30_07400, rlu:RLEG12_09700, bcen:DM39_6089, oar:OA238_c34120, bcon:NL30_10445, bcep:APZ15_13765, bur:Bcep18194_A5155

Subsystem: Glycine, serine and threonine metabolism